Prostaglandin biosynthesis in Gymnodraco acuticeps

Class: Lipid metabolism. Proteins placed by automatic annotation (unreviewed entries).

Member: prostaglandin-E synthase (EC 5.3.99.3). Genes: ptgesl (A0A6P8WEY3)
  prostaglandin H2 = prostaglandin E2 [RHEA:12893]
  prostaglandin H2 = (12S)-hydroxy-(5Z,8E,10E)-heptadecatrienoate + malonaldehyde [RHEA:48644]
Member. Genes: ptgs2b (A0A6P8TPC0), ptgs1 (A0A6P8W0P7)
  (9Z,12Z)-octadecadienoate + AH2 + O2 = (13S)-hydroxy-(9Z,11E)-octadecadienoate + A + H2O [RHEA:75451]
  (9Z,12Z)-octadecadienoate + AH2 + O2 = (13R)-hydroxy-(9Z,11E)-octadecadienoate + A + H2O [RHEA:75455]
  (9Z,12Z)-octadecadienoate + AH2 + O2 = (9S)-hydroxy-(10E,12Z)-octadecadienoate + A + H2O [RHEA:75459]
  (9Z,12Z)-octadecadienoate + AH2 + O2 = (9R)-hydroxy-(10E,12Z)-octadecadienoate + A + H2O [RHEA:75447]
Member. Genes: LOC117546073 (A0A6P8U5L6)
  (9Z,12Z)-octadecadienoate + AH2 + O2 = (9S)-hydroxy-(10E,12Z)-octadecadienoate + A + H2O [RHEA:75459]
  (9Z,12Z)-octadecadienoate + AH2 + O2 = (9R)-hydroxy-(10E,12Z)-octadecadienoate + A + H2O [RHEA:75447]
  (9Z,12Z)-octadecadienoate + AH2 + O2 = (13S)-hydroxy-(9Z,11E)-octadecadienoate + A + H2O [RHEA:75451]
  (9Z,12Z)-octadecadienoate + AH2 + O2 = (13R)-hydroxy-(9Z,11E)-octadecadienoate + A + H2O [RHEA:75455]
